# Uracil Degradation III (PW488864)

Organism: Bacteroides clarus YIT 12056
Category: Metabolic
Propagated by homology from PW002026

## Summary
Uracil is a pyrimidine nucleobase found in RNA, and can be used as a source of nitrogen for E. coli. There are at least three pathways through which uracil is degraded. This one begins with uracil, which originates from purine degradation. The putative monooxygenase enzyme rutA catalyzes the breakdown of uracil into peroxyaminoacrylate, using FMNH2 as a cofactor. Peroxyaminoacrylate is then broken down into both carbamic acid and 3-aminoacrylate following the addition of a water molecule by the putative isochorismatase family protein rutB. Carbamic acid can then spontaneously, with the addition of a hydrogen ion, split into an ammonium ion and a molecule of carbon dioxide. 3-aminoacrylate, on the other hand, is catalyzed by the UPF0076 protein rutC to form 2-aminoacrylic acid. This compound enters into a reaction catalyzed by protein rutD, which adds a water molecule and hydrogen ion and forms malonic semialdehyde with ammonium being a byproduct. Finally, the putative NADH dehydrogenase/NAD(P)H nitroreductase rutE complex converts malonic semialdehyde into hydroxypropionic acid, which is then used to form other necessary chemicals. The ammonium ions produced will be the important source of nitrogen for the bacteria.

## Genes in the diagram
HMPREF9445_00032, HMPREF9445_00217, HMPREF9445_01109, HMPREF9445_01516, HMPREF9445_00207, HMPREF9445_00659

## Compounds and other labels in the diagram
2-Aminoacrylic acid; 3-Aminoacrylate; Ammonium; an unknown oxidized electron acceptor; an unknown reduced electron acceptor; Carbamic acid; Carbon dioxide; Flavin Mononucleotide; FMNH2; Hydrogen Ion; Hydroxypropionic acid; Malonic semialdehyde; NADP; NADPH; Oxygen; Peroxyaminoacrylate; Protein; Uracil; Water